# RNA biosynthesis > RNA polymerase II-dependent transcription > transcription co-activation > TFIId complex > TATA-box-binding component

Organism: Magnolia biondii
Source: MapMan bin assignment (PLAZA 5.0)

Genes assigned to this bin (2):
- MBI11_g05458_MAGBIO
- MBI11_g05457_MAGBIO

Identifier: 15.3.4.2.1
Parent bin: RNA biosynthesis > RNA polymerase II-dependent transcription > transcription co-activation > TFIId complex
